Vitamin D receptor pathway
Organism: Equus caballus. WikiPathways WP2877.
This pathway was inferred from Homo sapiens pathway WP2877.gpml (WP2877_r137751) with a 86.0% conversion rate.
Classified as: vitamin D signaling pathway

The vitamin D receptor (VDR, a.k.a. NR1I1) is a nuclear receptor that responds to binding of vitamin D and subsequently forms a dimer with RXR to induce transcription of its target genes. It mainly regulates genes cytochrome P450 genes involved in xenobiotic biotransformation.

Proteins on this pathway have targeted assays available via the CPTAC Assay Portal.

Interactions:
- VDR ligand -> VDR [nucleus]
- VDR [nucleus] -> VDR:Ligand complex
- VDR:Ligand complex -> VDRE (VDR:Ligand:RXRA complex) (with RXRA [nucleus])

Also drawn, without a connecting line: VDR target genes (BCL6, STS, LRRC25, TREM1, LPGAT1, ITGAM, IRF4, HLA-DRB1, CLEC16A, HSD17B2, CDKAL1, COL13A1, TNFAIP3, FGF23, CYP24A1, CST6, DEFB4A, CD40, PRKCQ, IRF5, IL1RL1, HLA-DQA1, CLPTM1L, ECATH-2, TNFSF4, STAM, HIF1A, CTLA4, CLMN, MXD1, PTH, TRPV5, TRPV6 (TRPV5), CYP27B1, PTGER4, TNFSF11, PRDM1, RASGRP1, SLC34A2, CYP7A1, CYP2B6, CYP2C9, THBD, KL, CASP4, TRAK1, LRP5, DUSP10, SEMA3B, KLK6, SULT2A1 (LOC100050329), SERPINB1, NRIP1, CYP3A94 (CYP3A97), SPP1, CEACAM1, PTHLH, S100A2, BGLAP, ASAP2, ID4, SOSTDC1, BTLA, CD14, KLF4, ALOX5, IL12A, ADGRE5, SLC37A2, SATB1, CBS (LOC100146156), LRRC8A, MYO9B, BDKRB1, NINJ1, CD200, CD9, TPM1, ALPI (LOC100064555), SLC2A4, CYP1A1, S100G, ATP2C2, SLC8A1, CALB1, TGFB1, STEAP4, ADAMTS5, TNFRSF11B, HILPDA, ALPG (LOC100064555), CLDN2, ATP2B1, SULT1C2, S100A9 (LOC100061663), MED9, LCE1F, ABCD1, CDX2, DACT2, KNG1, IRF8, MX2, NOX1, TGFB2, ORM2, EPHB4, ABCB1, JUNB, CYP2S1, G6PD, S100A8, TIMP3, CEBPA, CDC34, GXYLT2, CASP14, ORM1, LCE1D, ABCA11, EFNA5, TIMP2 (CEP295NL), KRTAP4-1, KRT13, KRT71, KRTAP10-4 (LOC106782615), S100A4, SPRR1B, S100A6, KRTAP10-2, KRTAP5-4, LCE2B (LOC111773394), KRT34, KRTAP5-1, KRT16, KRTAP10-7, KRT38, KRTAP8-1, SALL4, CRACR2B, HNF1A, CRACR2A, CYP2D84, ID1, KRTAP10-9, DEFB109C, KRTAP12-2, DEFB132, CREG2, COLEC11, ZNF257, CST1, CA9, PNOC, DNER, DND1, CDKN1A, LGALS9, CDKN1B, IL25, SFRP1, ADRA1B, BMP6, IGSF9B, ADRB2, MEG8, NFATC2, CCND1, CDKN2D, GADD45A, CCNE1, CDKN2A (LOC100146270), CDK2, CDKN2B, CDKN2C, CCNC, MYC, FOXO1, IGFBP1, IGFBP3, PPARD, IGFBP5, G0S2)

Genes and proteins (168): BCL6, STS, LRRC25, TREM1, LPGAT1, ITGAM, VDR, RXRA, IRF4, CLEC16A, HSD17B2, CDKAL1, COL13A1, TNFAIP3, FGF23, CYP24A1, CST6, CD40, PRKCQ, IRF5, IL1RL1, CLPTM1L, ECATH-2, TNFSF4, STAM, HIF1A, CTLA4, CLMN, MXD1, PTH, TRPV5, CYP27B1, PTGER4, TNFSF11, PRDM1, RASGRP1, SLC34A2, CYP7A1, CYP2B6, THBD, KL, CASP4, TRAK1, LRP5, DUSP10, SEMA3B, KLK6, LOC100050329, SERPINB1, NRIP1, CYP3A97, SPP1, PTHLH, S100A2, BGLAP, ASAP2, ID4, SOSTDC1, BTLA, CD14, KLF4, ALOX5, IL12A, ADGRE5, SLC37A2, SATB1, LOC100146156, LRRC8A, MYO9B, BDKRB1, NINJ1, CD200, CD9, TPM1, LOC100064555, SLC2A4, CYP1A1, S100G, ATP2C2, SLC8A1, CALB1, TGFB1, STEAP4, ADAMTS5, TNFRSF11B, HILPDA, CLDN2, ATP2B1, SULT1C2, LOC100061663, MED9, LCE1F, ABCD1, CDX2, DACT2, KNG1, IRF8, MX2, NOX1, TGFB2, ORM2, EPHB4, ABCB1, JUNB, CYP2S1, G6PD, S100A8, TIMP3, CEBPA, CDC34, GXYLT2, CASP14, ORM1, LCE1D, EFNA5, CEP295NL, KRT13, KRT71, LOC106782615, S100A4, SPRR1B, S100A6, KRTAP10-2, LOC111773394, KRT34, KRT16, KRTAP10-7, KRT38, KRTAP8-1, SALL4, CRACR2B, HNF1A, CRACR2A, CYP2D84, ID1, KRTAP10-9, CREG2, COLEC11, ZNF257, CA9, PNOC, DNER, DND1, CDKN1A, CDKN1B, IL25, SFRP1, ADRA1B, BMP6, IGSF9B, ADRB2, NFATC2, CCND1, CDKN2D, GADD45A, CCNE1, LOC100146270, CDK2, CDKN2B, CDKN2C, CCNC, MYC, FOXO1, IGFBP1, IGFBP3, PPARD, IGFBP5, G0S2

Metabolites: Ligand, VDR ligand

Diagram labels: TATA box
Notes on components:
- VDR: vitamin D (1,25- dihydroxyvitamin D3) receptor
- RXRA: retinoid X receptor, alpha
- CYP7A1: cytochrome P450, family 7, subfamily A, polypeptide 1
- CYP2B6: cytochrome P450, family 2, subfamily B, polypeptide 6
- CYP2C9: cytochrome P450, family 2, subfamily C, polypeptide 9
Literature for components:
- CYP7A1: PMID 19106115
- CYP2B6: PMID 15581595
- CYP2C9: PMID 15581595
References:
- Ramagopalan SV et al. (2010) A ChIP-seq defined genome-wide map of vitamin D receptor binding: associations with disease and evolution. Genome Res. PMID 20736230
- Maglich JM et al. (2003) Identification of a novel human constitutive androstane receptor (CAR) agonist and its use in the identification of CAR target genes. J Biol Chem. PMID 12611900
- Marchand A et al. (2005) 2,3,7,8-Tetrachlorodibenzo-p-dioxin induces insulin-like growth factor binding protein-1 gene expression and counteracts the negative effect of insulin. Mol Pharmacol. PMID 15496506
- Mandard S et al. (2004) Peroxisome proliferator-activated receptor alpha target genes. Cell Mol Life Sci. PMID 14999402
- Maglich JM et al. (2004) The nuclear receptor CAR is a regulator of thyroid hormone metabolism during caloric restriction. J Biol Chem. PMID 15004031
- Haarmann-Stemmann T et al. (2009) Growth factors, cytokines and their receptors as downstream targets of arylhydrocarbon receptor (AhR) signaling pathways. Biochem Pharmacol. PMID 18848820
- Echchgadda I et al. (2007) The xenobiotic-sensing nuclear receptors pregnane X receptor, constitutive androstane receptor, and orphan nuclear receptor hepatocyte nuclear factor 4alpha in the regulation of human steroid-/bile acid-sulfotransferase. Mol Endocrinol. PMID 17595319
- Hariparsad N et al. (2009) Identification of pregnane-X receptor target genes and coactivator and corepressor binding to promoter elements in human hepatocytes. Nucleic Acids Res. PMID 19129222
- Bock KW (2011) From differential induction of UDP-glucuronosyltransferases in rat liver to characterization of responsible ligand-activated transcription factors, and their multilevel crosstalk in humans. Biochem Pharmacol. PMID 21420387
- Pascussi JM et al. (2003) The expression of CYP2B6, CYP2C9 and CYP3A4 genes: a tangle of networks of nuclear and steroid receptors. Biochim Biophys Acta. PMID 12573484
- Wilfinger J et al. (2014) Primary vitamin D receptor target genes as biomarkers for the vitamin D3 status in the hematopoietic system. J Nutr Biochem. PMID 24854954
- Rowlands JC et al. (1997) Aryl hydrocarbon receptor-mediated signal transduction. Crit Rev Toxicol. PMID 9099515
- Rodríguez-Sosa M et al. (2005) Over-production of IFN-gamma and IL-12 in AhR-null mice. FEBS Lett. PMID 16289099
- Lindsey S et al. (2011) The aryl hydrocarbon receptor (AHR) transcription factor regulates megakaryocytic polyploidization. Br J Haematol. PMID 21226706
- Rochette-Egly C et al. (2009) Dynamic and combinatorial control of gene expression by nuclear retinoic acid receptors (RARs). Nucl Recept Signal. PMID 19471584
- Drocourt L et al. (2002) Expression of CYP3A4, CYP2B6, and CYP2C9 is regulated by the vitamin D receptor pathway in primary human hepatocytes. J Biol Chem. PMID 11991950
- Smoak KA et al. (2004) Mechanisms of glucocorticoid receptor signaling during inflammation. Mech Ageing Dev. PMID 15541765
- Ryynänen J et al. (2014) Changes in vitamin D target gene expression in adipose tissue monitor the vitamin D response of human individuals. Mol Nutr Food Res. PMID 24975273
- Han S et al. (2009) Mechanism of vitamin D receptor inhibition of cholesterol 7alpha-hydroxylase gene transcription in human hepatocytes. Drug Metab Dispos. PMID 19106115
- Cai Y et al. (2002) The role of hepatocyte RXR alpha in xenobiotic-sensing nuclear receptor-mediated pathways. Eur J Pharm Sci. PMID 11803135
- Seuter S et al. (2014) The ASAP2 gene is a primary target of 1,25-dihydroxyvitamin D3 in human monocytes and macrophages. J Steroid Biochem Mol Biol. PMID 23999061
- Gadaleta RM et al. (2010) Bile acids and their nuclear receptor FXR: Relevance for hepatobiliary and gastrointestinal disease. Biochim Biophys Acta. PMID 20399894
- Handschin C et al. (2005) Regulatory network of lipid-sensing nuclear receptors: roles for CAR, PXR, LXR, and FXR. Arch Biochem Biophys. PMID 15581595
- Pavek P et al. (2008) Xenobiotic-induced transcriptional regulation of xenobiotic metabolizing enzymes of the cytochrome P450 superfamily in human extrahepatic tissues. Curr Drug Metab. PMID 18288955
- Le Vee M et al. (2010) Involvement of aryl hydrocarbon receptor in basal and 2,3,7,8-tetrachlorodibenzo-p-dioxin-induced expression of target genes in primary human hepatocytes. Toxicol In Vitro. PMID 20619336
- Carlberg C et al. (2009) A genomic perspective on vitamin D signaling. Anticancer Res. PMID 19667142
- Haussler MR et al. (2011) Vitamin D receptor (VDR)-mediated actions of 1alpha,25(OH)2vitamin D3: genomic and non-genomic mechanisms. Best Pract Res Clin Endocrinol Metab. PMID 21872797
- Nilsson S et al. (2011) Estrogen receptors: therapies targeted to receptor subtypes. Clin Pharmacol Ther. PMID 21124311
- Hashimoto K et al. (2011) Crosstalk of thyroid hormone receptor and liver X receptor in lipid metabolism and beyond [Review]. Endocr J. PMID 21908933
- Köhle C et al. (2007) Coordinate regulation of Phase I and II xenobiotic metabolisms by the Ah receptor and Nrf2. Biochem Pharmacol. PMID 17266942
- Yasunami Y et al. (2004) C-jun N-terminal kinase modulates 1,25-dihydroxyvitamin D3-induced cytochrome P450 3A4 gene expression. Drug Metab Dispos. PMID 15205382
- Sugatani J et al. (2001) The phenobarbital response enhancer module in the human bilirubin UDP-glucuronosyltransferase UGT1A1 gene and regulation by the nuclear receptor CAR. Hepatology. PMID 11343253
- Timsit YE et al. (2007) CAR and PXR: the xenobiotic-sensing receptors. Steroids. PMID 17284330
- Weiss C et al. (2005) TCDD induces c-jun expression via a novel Ah (dioxin) receptor-mediated p38-MAPK-dependent pathway. Oncogene. PMID 15897893
- Willson TM et al. (2002) PXR, CAR and drug metabolism. Nat Rev Drug Discov. PMID 12120277
- Xu RX et al. (2004) A structural basis for constitutive activity in the human CAR/RXRalpha heterodimer. Mol Cell. PMID 15610735
- Goeman F et al. (2014) VDR primary targets by genome-wide transcriptional profiling. J Steroid Biochem Mol Biol. PMID 24726990
- Mimura J et al. (2003) Functional role of AhR in the expression of toxic effects by TCDD. Biochim Biophys Acta. PMID 12573486
- Li AC et al. (2004) PPAR- and LXR-dependent pathways controlling lipid metabolism and the development of atherosclerosis. J Lipid Res. PMID 15489539
- Fijten RR et al. (2013) Pathways for ligand activated nuclear receptors to unravel the genomic responses induced by hepatotoxicants. Curr Drug Metab. PMID 24261707
- Haussler MR et al. (2013) Molecular mechanisms of vitamin D action. Calcif Tissue Int. PMID 22782502
- Echchgadda I et al. (2004) Dehydroepiandrosterone sulfotransferase is a target for transcriptional induction by the vitamin D receptor. Mol Pharmacol. PMID 14978251
- Weiss C et al. (2008) TCDD deregulates contact inhibition in rat liver oval cells via Ah receptor, JunD and cyclin A. Oncogene. PMID 17952121
- Ryynänen J et al. (2013) Gene regulatory scenarios of primary 1,25-dihydroxyvitamin d3 target genes in a human myeloid leukemia cell line. Cancers (Basel). PMID 24202443
- Bouillon R et al. (2014) Vitamin D and energy homeostasis: of mice and men. Nat Rev Endocrinol. PMID 24247221
- Vezina CM et al. (2004) Subchronic exposure to TCDD, PeCDF, PCB126, and PCB153: effect on hepatic gene expression. Environ Health Perspect. PMID 15598615
- . PMID 12573484
- Krogsdam AM et al. (2002) Nuclear receptor corepressor-dependent repression of peroxisome-proliferator-activated receptor delta-mediated transactivation. Biochem J. PMID 11903058
- Chatterjee B et al. (2005) Vitamin D receptor regulation of the steroid/bile acid sulfotransferase SULT2A1. Methods Enzymol. PMID 16399349
- Wang JC et al. (2004) Chromatin immunoprecipitation (ChIP) scanning identifies primary glucocorticoid receptor target genes. Proc Natl Acad Sci U S A. PMID 15501915
- Wang TT et al. (2005) Large-scale in silico and microarray-based identification of direct 1,25-dihydroxyvitamin D3 target genes. Mol Endocrinol. PMID 16002434
- Deeb KK et al. (2007) Vitamin D signalling pathways in cancer: potential for anticancer therapeutics. Nat Rev Cancer. PMID 17721433
- Carlberg C et al. (2012) The first genome-wide view of vitamin D receptor locations and their mechanistic implications. Anticancer Res. PMID 22213316
- Hockley SL et al. (2007) AHR- and DNA-damage-mediated gene expression responses induced by benzo(a)pyrene in human cell lines. Chem Res Toxicol. PMID 17944540
- Jeon MS et al. (2000) The murine IL-2 promoter contains distal regulatory elements responsive to the Ah receptor, a member of the evolutionarily conserved bHLH-PAS transcription factor family. J Immunol. PMID 11120824
- Matilainen M et al. (2005) Regulation of multiple insulin-like growth factor binding protein genes by 1alpha,25-dihydroxyvitamin D3. Nucleic Acids Res. PMID 16186133
- Carlberg C et al. (2013) Primary vitamin D target genes allow a categorization of possible benefits of vitamin D3 supplementation. PLoS One. PMID 23923049
- Pike JW et al. (2012) Regulation of target gene expression by the vitamin D receptor - an update on mechanisms. Rev Endocr Metab Disord. PMID 21870057
- Gao H et al. (2008) Genome-wide identification of estrogen receptor alpha-binding sites in mouse liver. Mol Endocrinol. PMID 17901129
- Tachibana K et al. (2005) Gene expression profiling of potential peroxisome proliferator-activated receptor (PPAR) target genes in human hepatoblastoma cell lines inducibly expressing different PPAR isoforms. Nucl Recept. PMID 16197558